4-aminobutanoate degradation in Clavispora lusitaniae ATCC 42720

Class: Amino-acid degradation. Proteins placed by automatic annotation (unreviewed entries).

Member: succinate-semialdehyde dehydrogenase (NAD(+)) (EC 1.2.1.24); succinate-semialdehyde dehydrogenase [NAD(P)(+)] (EC 1.2.1.16); succinate-semialdehyde dehydrogenase (NADP(+)) (EC 1.2.1.79). Genes: CLUG_00095 (C4XVX2), CLUG_03905 (C4Y6X1)
  succinate semialdehyde + NAD(+) + H2O = succinate + NADH + 2 H(+) [RHEA:13217]
  succinate semialdehyde + NADP(+) + H2O = succinate + NADPH + 2 H(+) [RHEA:13213]
